Hydrogen sulfide biosynthesis in Ophiocordyceps camponoti-rufipedis

Class: Sulfur metabolism. Proteins placed by automatic annotation (unreviewed entries).

Sub-pathway: sulfite from sulfate
Step 1 of 3: sulfate adenylyltransferase (EC 2.7.7.4); adenylyl-sulfate kinase (EC 2.7.1.25). Genes: MET3 (CDD80_6110, A0A2C5YNE5)
  sulfate + ATP + H(+) = adenosine 5'-phosphosulfate + diphosphate [RHEA:18133]
  adenosine 5'-phosphosulfate + ATP = 3'-phosphoadenylyl sulfate + ADP + H(+) [RHEA:24152]
Step 2 of 3: adenylyl-sulfate kinase (EC 2.7.1.25). Genes: CDD80_2292 (A0A2C5XX56)
  adenosine 5'-phosphosulfate + ATP = 3'-phosphoadenylyl sulfate + ADP + H(+) [RHEA:24152]
